Arginine and proline metabolism in Haloferax volcanii DS2
Subsystem of KBase model GCF_000025685.1, a genome-scale metabolic model of Haloferax volcanii DS2. It holds 18 reactions and 21 genes.
The model file names no subsystems; reactions are grouped by the subsystem or pathway that their identifiers have in BiGG, VMH, KEGG or MetaCyc, so a group may be only a fragment of its pathway.

reaction | equation | compartment | EC | gene rule | PMID
N2-Acetyl-L-ornithine:2-oxoglutarate aminotransferase | 2-Oxoglutarate + N-Acetylornithine <-> L-Glutamate + 2-Acetamido-5-oxopentanoate | cytosol | 2.6.1.11 | HVO_RS04910 and HVO_RS01250 | -
ATP:L-glutamate 5-phosphotransferase | ATP + L-Glutamate <-> ADP + L-Glutamyl 5-phosphate | cytosol | 2.7.2.11 | proB | -
L-glutamate-5-semialdehyde:NADP+ 5-oxidoreductase (phosphorylating) | NADPH + H+ + L-Glutamyl 5-phosphate -> NADP + Phosphate + L-Glutamate5-semialdehyde | cytosol | 1.2.1.41 | HVO_RS11300 | -
L-glutamate 5-semialdehyde dehydratase (spontaneous) | L-Glutamate5-semialdehyde -> H2O + H+ + 1-Pyrroline-5-carboxylate | cytosol | - | - | -
Proline dehydrogenase | FAD + L-Proline <-> FADH2 + 1-Pyrroline-5-carboxylate | cytosol | 1.5.99.8 | HVO_RS10425 and HVO_RS06295 | -
L-Proline:NADP+ 5-oxidoreductase | NADP + L-Proline <-> NADPH + 2 H+ + 1-Pyrroline-5-carboxylate | cytosol | 1.5.1.2 | proC | -
L-Proline:NAD+ 5-oxidoreductase | NAD + L-Proline <-> NADH + 2 H+ + 1-Pyrroline-5-carboxylate | cytosol | 1.5.1.2 | proC | -
ATP:N-acetyl-L-glutamate 5-phosphotransferase | ATP + N-Acetyl-L-glutamate <-> ADP + n-acetylglutamyl-phosphate | cytosol | 2.7.2.8 | HVO_RS04915 | -
N-acetyl-L-glutamate-5-semialdehyde:NADP+ 5-oxidoreductase (phosphrylating) | NADPH + H+ + n-acetylglutamyl-phosphate -> NADP + Phosphate + 2-Acetamido-5-oxopentanoate | cytosol | 1.2.1.38 | argC | -
L-Arginine amidinohydrolase | H2O + L-Arginine -> Ornithine + Urea | cytosol | 3.5.3.1 | rocF | -
L-ornithine ammonia-lyase (cyclizing; L-proline-forming) | Ornithine <-> NH3 + L-Proline | cytosol | 4.3.1.12 | HVO_RS18620 and HVO_RS18970 and HVO_RS06885 | -
N2-Acetyl-L-ornithine amidohydrolase | H2O + N-Acetylornithine <-> Acetate + Ornithine | cytosol | 3.5.1.14, 3.5.1.16 | HVO_RS09965 and HVO_RS13275 and HVO_RS00010 | -
Carbamoyl-phosphate:L-ornithine carbamoyltransferase | Ornithine + Carbamoylphosphate -> Phosphate + H+ + Citrulline | cytosol | 2.1.3.3 | argF | -
L-ornithine carboxy-lyase (putrescine-forming) | Ornithine + H+ -> CO2 + Putrescine | cytosol | 4.1.1.17 | - | -
trans-4-Hydroxy-L-proline:(acceptor) oxidoreductase | FAD + trans-4-Hydroxy-L-proline <-> FADH2 + 3-Hydroxy-L-1-pyrroline-5-carboxylate | cytosol | 1.5.-.- | HVO_RS10425 and HVO_RS06295 | -
Agmatine amidinohydrolase | H2O + Agmatine -> Urea + Putrescine | cytosol | 3.5.3.11 | speB | -
4-Aminobutyraldehyde:NAD+ oxidoreductase | H2O + NADP + 4-Aminobutanal -> NADPH + 2 H+ + GABA | cytosol | 1.2.1.3 | xacF and xacF and HVO_RS01795 and HVO_RS04125 | -
4-aminobutanal:NAD+ 1-oxidoreductase | H2O + NAD + 4-Aminobutanal -> NADH + 2 H+ + GABA | cytosol | 1.2.1.-, 1.2.1.19, 1.2.1.3 | xacF and xacF and HVO_RS01795 and HVO_RS04125 | -

Genes: proB, HVO_RS18620, HVO_RS18970, HVO_RS06885, HVO_RS10425, HVO_RS06295, HVO_RS04910, HVO_RS01250, HVO_RS04915, rocF, proC, HVO_RS09965, HVO_RS13275, HVO_RS00010, speB, xacF, HVO_RS01795, HVO_RS04125, HVO_RS11300, argC, argF